L-phenylalanine biosynthesis in Gemmobacter lutimaris

Class: Amino-acid biosynthesis. Proteins placed by automatic annotation (unreviewed entries).

Sub-pathway: phenylpyruvate from prephenate
Step 1 of 1: prephenate dehydratase (EC 4.2.1.51). Genes: D2N39_03935 (A0A398BZV3)
  prephenate + H(+) = 3-phenylpyruvate + CO2 + H2O [RHEA:21648]
